# Lipopolysaccharide biosynthesis - Neisseria canis
KEGG pathway nci00540
Organism: Neisseria canis (Prokaryotes > Bacteria > Betaproteobacteria > Neisseria)
Derived from the reference map by orthology, which does not show that the pathway is active here.
Class: Metabolism > Glycan biosynthesis and metabolism

## KDO2-lipid A biosynthesis, Raetz pathway, LpxL-LpxM type (module M00060, partly present)
(1) UDP-N-acetyl-alpha-D-glucosamine => UDP-3-O-(3-hydroxytetradecanoyl)-N-acetylglucosamine. (3R)-3-Hydroxytetradecanoyl-[acyl-carrier protein] + UDP-N-acetyl-alpha-D-glucosamine <=> Acyl-carrier protein + UDP-3-O-(3-hydroxytetradecanoyl)-N-acetylglucosamine (R04567, EC 2.3.1.129). Catalysed by UDP-N-acetylglucosamine acyltransferase: lpxA (NCTC10296_00140).
(2) UDP-3-O-(3-hydroxytetradecanoyl)-N-acetylglucosamine => UDP-3-O-(3-hydroxytetradecanoyl)-D-glucosamine. UDP-3-O-(3-hydroxytetradecanoyl)-N-acetylglucosamine + H2O <=> UDP-3-O-(3-hydroxytetradecanoyl)-D-glucosamine + Acetate (R04587, EC 3.5.1.108). Catalysed by UDP-3-O-[3-hydroxymyristoyl] N-acetylglucosamine deacetylase: lpxC (NCTC10296_00665).
(3) UDP-3-O-(3-hydroxytetradecanoyl)-D-glucosamine => UDP-2,3-bis(3-hydroxytetradecanoyl)glucosamine. UDP-3-O-(3-hydroxytetradecanoyl)-D-glucosamine + (3R)-3-Hydroxytetradecanoyl-[acyl-carrier protein] <=> UDP-2,3-bis(3-hydroxytetradecanoyl)glucosamine + Acyl-carrier protein (R04550, EC 2.3.1.191). Catalysed by UDP-3-O-[3-hydroxymyristoyl] glucosamine N-acyltransferase: lpxD (NCTC10296_00138).
(4) UDP-2,3-bis(3-hydroxytetradecanoyl)glucosamine => Lipid X. UDP-2,3-bis(3-hydroxytetradecanoyl)glucosamine + H2O <=> UMP + Lipid X (R04549, EC 3.6.1.54). Catalysed by UDP-2,3-diacylglucosamine hydrolase: lpxH (NCTC10296_01091).
(5) UDP-2,3-bis(3-hydroxytetradecanoyl)glucosamine + Lipid X => Lipid A disaccharide. UDP-2,3-bis(3-hydroxytetradecanoyl)glucosamine + Lipid X <=> UDP + Lipid A disaccharide (R04606, EC 2.4.1.182). Catalysed by lipid-A-disaccharide synthase: lpxB (NCTC10296_00142).
(6) Lipid A disaccharide => 2,3,2'3'-Tetrakis(3-hydroxytetradecanoyl)-D-glucosaminyl-1,6-beta-D-glucosamine 1,4'-bisphosphate. ATP + Lipid A disaccharide <=> ADP + 2,3,2'3'-Tetrakis(3-hydroxytetradecanoyl)-D-glucosaminyl-1,6-beta-D-glucosamine 1,4'-bisphosphate (R04657, EC 2.7.1.130). Catalysed by tetraacyldisaccharide 4'-kinase: lpxK (NCTC10296_01879).
(7) 2,3,2'3'-Tetrakis(3-hydroxytetradecanoyl)-D-glucosaminyl-1,6-beta-D-glucosamine 1,4'-bisphosphate => 3-Deoxy-D-manno-octulosonyl-lipid IV(A). 2,3,2'3'-Tetrakis(3-hydroxytetradecanoyl)-D-glucosaminyl-1,6-beta-D-glucosamine 1,4'-bisphosphate + CMP-3-deoxy-D-manno-octulosonate <=> 3-Deoxy-D-manno-octulosonyl-lipid IV(A) + CMP (R04658, EC 2.4.99.12). Catalysed by 3-deoxy-D-manno-octulosonic-acid transferase: waaA (NCTC10296_00409).
(8) 3-Deoxy-D-manno-octulosonyl-lipid IV(A) => KDO2-lipid IVA. 3-Deoxy-D-manno-octulosonyl-lipid IV(A) + CMP-3-deoxy-D-manno-octulosonate <=> KDO2-lipid IVA + CMP (R05074, EC 2.4.99.13). Catalysed by 3-deoxy-D-manno-octulosonic-acid transferase: waaA.
(9) KDO2-lipid IVA => Lauroyl-KDO2-lipid IV(A). Dodecanoyl-[acyl-carrier protein] + KDO2-lipid IVA <=> Lauroyl-KDO2-lipid IV(A) + Acyl-carrier protein (R05146, EC 2.3.1.241). Catalysed by Kdo2-lipid IVA lauroyltransferase/acyltransferase: htrB_1 (NCTC10296_00120), htrB_2 (NCTC10296_00272).
(10) Lauroyl-KDO2-lipid IV(A) => KDO2-lipid A. Reaction R05075. No gene is listed for this step.

## Further reactions
- Octadecanoyl-[acyl-carrier protein] + H. pylori KDO2-lipid IVA <=> Stearoyl-KDO2-lipid IVA + Acyl-carrier protein (R12193, EC 2.3.1.-). Catalysed by Kdo2-lipid IVA lauroyltransferase/acyltransferase: htrB_1, htrB_2.
- 3-Deoxy-D-manno-octulosonyl-lipid IV(A) + CMP-3-deoxy-D-manno-octulosonate <=> Di[3-deoxy-D-manno-octulosonyl]-lipid IV(A) + CMP (R06285, EC 2.4.99.13). Catalysed by 3-deoxy-D-manno-octulosonic-acid transferase: waaA.

## Other genes on the map
- rfaC (NCTC10296_00676): lipopolysaccharide heptosyltransferase I [K02841; EC 2.4.99.23]
- rfaF (NCTC10296_02360): ADP-heptose--LPS heptosyltransferase II [K02843; EC 2.4.99.24]
- rfaQ (NCTC10296_00146): Lipopolysaccharide core heptosyltransferase rfaQ [K02849; EC 2.4.99.25]
